Lipoprotein biosynthesis (diacylglyceryl transfer) in Lancefieldella parvula DSM 20469

Class: Protein modification. Proteins placed by automatic annotation (unreviewed entries).

Member: phosphatidylglycerol--prolipoprotein diacylglyceryl transferase (EC 2.5.1.145). Genes: lgt (Apar_0992, C8W7I1)
  L-cysteinyl-[prolipoprotein] + a 1,2-diacyl-sn-glycero-3-phospho-(1'-sn-glycerol) = an S-1,2-diacyl-sn-glyceryl-L-cysteinyl-[prolipoprotein] + sn-glycerol 1-phosphate + H(+) [RHEA:56712]
